IMP biosynthesis via salvage pathway in Limnobaculum zhutongyuii

Class: Purine metabolism. Proteins placed by automatic annotation (unreviewed entries).

Sub-pathway: IMP from hypoxanthine
Step 1 of 1: hypoxanthine phosphoribosyltransferase (EC 2.4.2.8). Genes: hpt (EKN56_17410, A0A411WP82)
  IMP + diphosphate = hypoxanthine + 5-phospho-alpha-D-ribose 1-diphosphate [RHEA:17973]
  GMP + diphosphate = guanine + 5-phospho-alpha-D-ribose 1-diphosphate [RHEA:25424]
